beta-Lactam resistance - Paracoccus ferrooxidans
KEGG pathway pfeo01501
Organism: Paracoccus ferrooxidans (Prokaryotes > Bacteria > Alphaproteobacteria > Paracoccus)
Derived from the reference map by orthology, which does not show that the pathway is active here.
Class: Human Diseases > Drug resistance: antimicrobial

The beta-lactam antibiotics are the most widely used group of antibiotics, which exert their effect by interfering with the structural crosslinking of peptidoglycans in bacterial cell walls. Over the past decades, a rapid increase in the number of beta-lactam-resistant clinical isolates is observed. Bacterial resistance to beta-lactam antibiotics can be achieved by any of the following strategies: producing inactivating enzymes called beta-lactamases, altering the beta-lactam targets of penicillin-binding proteins (PBPs), reducing transport of beta-lactams into the periplasmic space via changes in porins, and using the mechanisms for exclusion of beta-lactams by way of efflux pumps. Resistance may result from intrinsic properties of organisms, through gene mutations, and through plasmid- and transposon-specified genes.

Interactions and regulation (reference wiring, genes placed by orthology):
* Key: -> activation, -| inhibition, => induced expression, =| repressed expression, --- binding, -+- dissociation, ..> indirect effect, -/- lost interaction, ... state change.
* E3U26_08635 [ompU] -> beta-Lactam antibiotics
* beta-Lactam antibiotics -| E3U26_20385 [mrcA]; mrdA; E3U26_10550 [ftsI]; the complex of E3U26_09225 [acrB] group (E3U26_09225 [acrB], E3U26_17075 [acrB], E3U26_19355 [acrB], E3U26_20585 [acrB]) + E3U26_09220 [acrA] group (E3U26_09220 [acrA], E3U26_15205 [acrA], E3U26_17080 [acrA], E3U26_20590 [acrA]) + E3U26_09255 [tolC]

Genes:
* nagZ (E3U26_20100): beta-N-acetylhexosaminidase [K01207; EC 3.2.1.52]
* E3U26_09220: efflux RND transporter periplasmic adaptor subunit [K03585]
* E3U26_15205: efflux RND transporter periplasmic adaptor subunit [K03585]
* E3U26_17080: efflux RND transporter periplasmic adaptor subunit [K03585]
* E3U26_20590: efflux RND transporter periplasmic adaptor subunit [K03585]
* E3U26_10550: penicillin-binding protein 2 [K03587; EC 3.4.16.4]
* E3U26_20385: penicillin-binding protein 1A [K05366; EC 2.4.99.28, 3.4.16.4]
* mrdA (E3U26_20930): penicillin-binding protein 2 [K05515; EC 3.4.16.4]
* E3U26_08635: porin [K08720]
* E3U26_09255: transporter [K12340]
* E3U26_09225: efflux RND transporter permease subunit [K18138]
* E3U26_17075: multidrug efflux RND transporter permease subunit [K18138]
* E3U26_19355: efflux RND transporter permease subunit [K18138]
* E3U26_20585: efflux RND transporter permease subunit [K18138]
